MapMan bin: Cell cycle organisation > mitosis and meiosis > meiotic recombination > meiotic double strand break processing > MRE11-RAD50-NBS1 (MRN) complex
Species: Oryza sativa ssp. japonica
Database: MapMan bin assignment (PLAZA 5.0)
Identifier: 13.3.5.3.1
Parent bin: Cell cycle organisation > mitosis and meiosis > meiotic recombination > meiotic double strand break processing
Child terms with annotated genes: Cell cycle organisation > mitosis and meiosis > meiotic recombination > meiotic double strand break processing > MRE11-RAD50-NBS1 (MRN) complex > component MRE11 (2); Cell cycle organisation > mitosis and meiosis > meiotic recombination > meiotic double strand break processing > MRE11-RAD50-NBS1 (MRN) complex > component RAD50 (1); Cell cycle organisation > mitosis and meiosis > meiotic recombination > meiotic double strand break processing > MRE11-RAD50-NBS1 (MRN) complex > component NBS1 (1)

Cell cycle organisation > mitosis and meiosis > meiotic recombination > meiotic double strand break processing > MRE11-RAD50-NBS1 (MRN) complex > component MRE11 (2):
Os08g0177600, LOC4337137

Cell cycle organisation > mitosis and meiosis > meiotic recombination > meiotic double strand break processing > MRE11-RAD50-NBS1 (MRN) complex > component RAD50 (1):
- LOC4329409 (DNA repair protein RAD50)

Cell cycle organisation > mitosis and meiosis > meiotic recombination > meiotic double strand break processing > MRE11-RAD50-NBS1 (MRN) complex > component NBS1 (1):
LOC4348951
